Mitochondrial pyruvate metabolism

Organism: Phyllostachys edulis
Source: Plant Reactome R-PED-1119351; GO: pyruvate catabolic process (GO:0042867)

Inferred computationally, by protein orthology, from the curated rice pathway; names of forms and residue numbers follow that pathway's proteins.

Part of: Generation of precursor metabolites and energy

Steps:

Step 1. pyruvate + CoA-SH + NAD+ => acetyl-CoA + CO2 + NADH + H+
Inputs: PYR + CoA-SH + NAD+
Outputs: Ac-CoA + CO2 + NADH + H+
Compartment: mitochondrial matrix
Catalyst: PDH complex, obsolete pyruvate dehydrogenase activity
Where:
  PYR = pyruvate
  CoA-SH = coenzyme A(4-)
  Ac-CoA = acetyl-CoA(4-)
  PDH complex = complex of 12 LPD E3:FAD complex, 20 PDH E1 heterotetramer, 20 PDH E2 trimer
  LPD E3:FAD complex = complex of FAD, LPDE3
  LPDE3 = any of Homologues of LPDE3-1 (LOC_OS01G22520.1), Homologues of LPDE3-2 (LOC_OS05G06750.1)
  Homologues of LPDE3-1 (LOC_OS01G22520.1) = any of LPDE3-1 (LOC_OS01G22520.1) (PH01001170G0170), LPDE3-1 (LOC_OS01G22520.1) (PH01000685G0130), LPDE3-1 (LOC_OS01G22520.1) (PH01000207G0720)
  Homologues of LPDE3-2 (LOC_OS05G06750.1) = any of LPDE3-2 (LOC_OS05G06750.1) (PH01001170G0170), LPDE3-2 (LOC_OS05G06750.1) (PH01000685G0130), LPDE3-2 (LOC_OS05G06750.1) (PH01000207G0720)
  PDH E1 heterotetramer = complex of 2 Ghost homologue of PDHE1A, 2 Ghost homologue of PDHE1B, 2 FAD
  PDH E2 trimer = complex of 3 Ghost homologue of PDHE2
Leads on, in another pathway, to: oxaloacetate + acetyl-CoA + H2O => citrate + CoA-SH (in TCA cycle (plant))

Members (3): PH01000207G0720, PH01000685G0130, PH01001170G0170